# Peroxisome - Malus sylvestris (European crab apple)
KEGG pathway msyl04146
Organism: Malus sylvestris (European crab apple) (Eukaryotes > Plants > Eudicots > Rose family)
Derived from the reference map by orthology, which does not show that the pathway is active here.
Class: Cellular Processes > Transport and catabolism

Peroxisomes are essential organelles that play a key role in redox signalling and lipid homeostasis. They contribute to many crucial metabolic processes such as fatty acid oxidation, biosynthesis of ether lipids and free radical detoxification. The biogenesis of peroxisomes starts with the early peroxins PEX3, PEX16 and PEX19 and proceeds via several steps. The import of membrane proteins into peroxisomes needs PEX19 for recognition, targeting and insertion via docking at PEX3. Matrix proteins in the cytosol are recognized by peroxisomal targeting signals (PTS) and transported to the docking complex at the peroxisomal membrane. Peroxisomes' deficiencies lead to severe and often fatal inherited peroxisomal disorders (PD). PDs are usually classified in two groups. The first group is disorders of peroxisome biogenesis which include Zellweger syndrome, and the second group is single peroxisomal enzyme deficiencies.

Interactions and regulation (reference wiring, genes placed by orthology):
* PEX1 is linked to PEX6 (relation type not given).
* PEX13 is linked to LOC126599897/LOC126626186 (relation type not given).
* LOC126589703/LOC126616658 is linked to LOC126599897/LOC126626186 (relation type not given).

Genes:
* 126583511: isocitrate dehydrogenase [NADP]-like [K00031; EC 1.1.1.42]
* 126610542: isocitrate dehydrogenase [NADP] [K00031; EC 1.1.1.42]
* 126612506: isocitrate dehydrogenase [NADP]-like [K00031; EC 1.1.1.42]
* 126622218: isocitrate dehydrogenase [NADP]-like [K00031; EC 1.1.1.42]
* 126634282: isocitrate dehydrogenase [NADP] [K00031; EC 1.1.1.42]
* LOC126588952 (126588952): xanthine dehydrogenase 1-like isoform X1 [K00106; EC 1.17.1.4, 1.17.3.2]
* LOC126589823 (126589823): xanthine dehydrogenase 1-like isoform X1 [K00106; EC 1.17.1.4, 1.17.3.2]
* LOC126614755 (126614755): xanthine dehydrogenase 1-like isoform X1 [K00106; EC 1.17.1.4, 1.17.3.2]
* LOC126597486 (126597486): peroxisomal acyl-coenzyme A oxidase 1-like [K00232; EC 1.3.3.6]
* LOC126604241 (126604241): acyl-coenzyme A oxidase 2, peroxisomal-like [K00232; EC 1.3.3.6]
* LOC126610360 (126610360): acyl-coenzyme A oxidase 3, peroxisomal-like [K00232; EC 1.3.3.6]
* LOC126619404 (126619404): peroxisomal acyl-coenzyme A oxidase 1-like [K00232; EC 1.3.3.6]
* LOC126620013 (126620013): acyl-coenzyme A oxidase 4, peroxisomal-like [K00232; EC 1.3.3.6]
* LOC126623032 (126623032): acyl-coenzyme A oxidase 2, peroxisomal-like [K00232; EC 1.3.3.6]
* LOC126631278 (126631278): sarcosine oxidase / L-pipecolate oxidase [K00306; EC 1.5.3.1, 1.5.3.7]
* 126590883: serine--glyoxylate aminotransferase-like [K00830; EC 2.6.1.44, 2.6.1.45, 2.6.1.51]
* 126615640: serine--glyoxylate aminotransferase [K00830; EC 2.6.1.44, 2.6.1.45, 2.6.1.51]
* LOC126593342 (126593342): mevalonate kinase [K00869; EC 2.7.1.36]
* LOC126619049 (126619049): mevalonate kinase-like [K00869; EC 2.7.1.36]
* 126624211: uncharacterized protein LOC126624211 [K01578; EC 4.1.1.9]
* LOC126581940 (126581940): long-chain-fatty-acid---CoA ligase [K01897; EC 6.2.1.3]
* LOC126587760 (126587760): long-chain-fatty-acid---CoA ligase [K01897; EC 6.2.1.3]
* LOC126597138 (126597138): long-chain-fatty-acid---CoA ligase [K01897; EC 6.2.1.3]
* LOC126599520 (126599520): long-chain-fatty-acid---CoA ligase [K01897; EC 6.2.1.3]
* LOC126601420 (126601420): long-chain-fatty-acid---CoA ligase [K01897; EC 6.2.1.3]
* LOC126603431 (126603431): long-chain-fatty-acid---CoA ligase [K01897; EC 6.2.1.3]
* LOC126606632 (126606632): long-chain-fatty-acid---CoA ligase [K01897; EC 6.2.1.3]
* LOC126610803 (126610803): long-chain-fatty-acid---CoA ligase [K01897; EC 6.2.1.3]
* LOC126618720 (126618720): long-chain-fatty-acid---CoA ligase [K01897; EC 6.2.1.3]
* LOC126618722 (126618722): long-chain-fatty-acid---CoA ligase [K01897; EC 6.2.1.3]
* LOC126623467 (126623467): long-chain-fatty-acid---CoA ligase [K01897; EC 6.2.1.3]
* LOC126626299 (126626299): long-chain-fatty-acid---CoA ligase [K01897; EC 6.2.1.3]
* LOC126633360 (126633360): long-chain-fatty-acid---CoA ligase [K01897; EC 6.2.1.3]
* LACS8 (126634323): long-chain-fatty-acid---CoA ligase [K01897; EC 6.2.1.3]
* LOC126593286 (126593286): NAD+ diphosphatase [K03426; EC 3.6.1.22]
* LOC126602522 (126602522): NAD+ diphosphatase [K03426; EC 3.6.1.22]
* 126597642: superoxide dismutase [Fe] 3, chloroplastic-like isoform X1 [K04564; EC 1.15.1.1]
* 126593545: superoxide dismutase [Cu-Zn] 2 [K04565; EC 1.15.1.1]
* 126594454: superoxide dismutase [Cu-Zn] 1-like isoform X1 [K04565; EC 1.15.1.1]
* 126615173: superoxide dismutase [Cu-Zn], chloroplastic-like [K04565; EC 1.15.1.1]
* 126634439: peroxisome biogenesis protein 2-like [K06664; EC 2.3.2.27, 2.3.2.36]
* 126634392: peroxisomal (S)-2-hydroxyacid oxidase GLO4-like [K11517; EC 1.1.3.15]
* 126596851: Delta3,5-Delta2,4-dienoyl-CoA isomerase [K12663; EC 5.3.3.21]
* LOC126598753 (126598753): peroxin-3 [K13336]
* LOC126625821 (126625821): peroxin-3 [K13336]
* LOC126626878 (126626878): peroxin-19 [K13337]
* PEX1 (126621934): peroxin-1 [K13338; EC 3.6.4.-]
* PEX6 (126590108): peroxin-6 [K13339; EC 3.6.4.-]
* LOC126589703 (126589703): peroxin-5 [K13342]
* LOC126616658 (126616658): peroxin-5 [K13342]
* LOC126599897 (126599897): peroxin-14 [K13343]
* LOC126626186 (126626186): peroxin-14 [K13343]
* PEX13 (126619352): peroxin-13 [K13344]
* 126605945: peroxisome biogenesis factor 10-like isoform X1 [K13346; EC 2.3.2.27]
* 126594341: uncharacterized protein LOC126594341 [K13348]
* 126601392: protein SYM1-like [K13348]
* 126610256: uncharacterized protein LOC126610256 [K13348]
* 126628821: ABC transporter D family member 1-like isoform X1 [K25819; EC 7.6.2.4]
